Selenocysteinyl-tRNA(Sec) biosynthesis in Niallia endozanthoxylica

Class: Aminoacyl-tRNA biosynthesis. Proteins placed by automatic annotation (unreviewed entries).

Sub-pathway: L-seryl-tRNA(Sec) from L-serine and tRNA(Sec)
Step 1 of 1: serine--tRNA ligase (EC 6.1.1.11). Genes: serS (F4V44_26525, A0A5J5GTC9)
  tRNA(Ser) + L-serine + ATP = L-seryl-tRNA(Ser) + AMP + diphosphate + H(+) [RHEA:12292]
  tRNA(Sec) + L-serine + ATP = L-seryl-tRNA(Sec) + AMP + diphosphate + H(+) [RHEA:42580]

Sub-pathway: selenocysteinyl-tRNA(Sec) from L-seryl-tRNA(Sec) (bacterial route)
Step 1 of 1: L-seryl-tRNA(Sec) selenium transferase (EC 2.9.1.1). Genes: selA (F4V44_13015, A0A5J5HQ30)
  L-seryl-tRNA(Sec) + selenophosphate + H(+) = L-selenocysteinyl-tRNA(Sec) + phosphate [RHEA:22728]
